Sulfur metabolism - Nonlabens sp. MB-3u-79
KEGG pathway nob00920
Organism: Nonlabens sp. MB-3u-79 (Prokaryotes > Bacteria > Bacteroidota > Nonlabens)
The steps and any description are KEGG's general ones. This genome's genes are matched to them by orthology.
Class: Metabolism > Energy metabolism

[Reactions]
* Sulfate <=> Adenylyl sulfate. ATP + Sulfate <=> Diphosphate + Adenylyl sulfate (R00529, EC 2.7.7.4). Catalysed by sulfate adenylyltransferase subunit 1: CW736_00650; sulfate adenylyltransferase subunit 2: CW736_00655.
* Adenylyl sulfate => 3'-Phosphoadenylyl sulfate. ATP + Adenylyl sulfate <=> ADP + 3'-Phosphoadenylyl sulfate (R00509, EC 2.7.1.25). Catalysed by adenylylsulfate kinase: cysC (CW736_00660).
* L-Serine => O-Acetyl-L-serine. L-Serine + Acetyl-CoA <=> O-Acetyl-L-serine + CoA (R00586, EC 2.3.1.30). Catalysed by serine O-acetyltransferase: CW736_00480, CW736_09265.
* 3'-Phosphoadenylyl sulfate => Adenylyl sulfate. 3'-Phosphoadenylyl sulfate + H2O <=> Adenylyl sulfate + Orthophosphate (R00508, EC 3.1.3.7). Catalysed by 3'(2'), 5'-bisphosphate nucleotidase: cysQ (CW736_00670); bifunctional oligoribonuclease and PAP phosphatase NrnA: CW736_11060.
